Pathway: Lysosome - Sinocyclocheilus grahami (golden-line barbel)
KEGG pathway sgh04142
Organism: Sinocyclocheilus grahami (golden-line barbel) (Eukaryotes > Animals > Fishes > Cypriniformes)
Genes are placed on KEGG's reference pathway by orthology. The organism may not use every step.
Class: Cellular Processes > Transport and catabolism

Lysosomes are membrane-delimited organelles in animal cells serving as the cell's main digestive compartment to which all sorts of macromolecules are delivered for degradation. They contain more than 40 hydrolases in an acidic environment (pH of about 5). After synthesis in the ER, lysosomal enzymes are decorated with mannose-6-phosphate residues, which are recognized by mannose-6-phosphate receptors in the trans-Golgi network. They are packaged into clathrin-coated vesicles and are transported to late endosomes. Substances for digestion are acquired by the lysosomes via a series of processes including endocytosis, phagocytosis, and autophagy.

[Genes]
* 107548328: transcription factor EB [K15590]
* vps33a (107548529): vacuolar protein sorting-associated protein 33A [K20182]
* 107548807: macrosialin-like [K06501]
* 107548879: clathrin heavy chain 1-like isoform X1 [K04646]
* 107548952: V-type H+-transporting ATPase subunit d [K02146]
* 107549048: CD63 antigen-like [K06497]
* 107549069: oxysterol-binding protein-related protein 1/2 [K20174]
* osbpl5 (107549292): oxysterol-binding protein-related protein 5 [K20464]
* spg11 (107549616): spatacsin [K19026]
* 107549675: LOW QUALITY PROTEIN: cation-independent mannose-6-phosphate receptor-like [K06564]
* laptm4a (107549693): lysosomal-associated transmembrane protein 4A [K12387]
* 107549738: ceroid-lipofuscinosis neuronal protein 5 [K12390]
* cln5 (107549926): ceroid-lipofuscinosis neuronal protein 5 [K12390]
* bloc1s5 (107550015): biogenesis of lysosome-related organelles complex 1 subunit 5 [K20187]
* atp6v0a1b (107550020): V-type proton ATPase 116 kDa subunit a isoform X1 [K02154]
* 107550075: SNARE-associated protein Snapin [K20002]
* tti1 (107550158): TELO2-interacting protein 1 homolog [K20403]
* 107550180: solute carrier family 29 (equilibrative nucleoside transporter), member 1/2/3 [K15014]
* 107550433: Niemann-Pick C1 protein [K12385]
* lamtor5 (107550480): ragulator complex protein LAMTOR5 [K16344]
* 107550487: sortilin [K12388]
* 107550623: rabconnectin-3a [K24155]
* 107550681: lysosome-associated membrane glycoprotein 3-like [K06562]
* lamp2 (107550762): lysosome-associated membrane glycoprotein 2-like isoform X1 [K06528]
* 107550826: oxysterol-binding protein-related protein 3/6/7 [K20463]
* 107550965: solute carrier family 15 (peptide/histidine transporter), member 3/4 [K14638]
* 107551016: AP-1 complex subunit mu [K12393]
* akt1s1 (107551160): proline-rich AKT1 substrate 1 [K16184]
* 107551337: prosaposin-like [K12382]
* 107551349: solute carrier family 29 (equilibrative nucleoside transporter), member 1/2/3 [K15014]
* tcirg1a (107551357): V-type proton ATPase 116 kDa subunit a-like isoform X1 [K02154]
* 107551367: V-type H+-transporting ATPase subunit e [K02153]
* ctsh (107551467): pro-cathepsin H [K01366; EC 3.4.22.16]
* 107551548: oxysterol-binding protein-related protein 1/2 [K20174]
* rragcb (107551762): Ras-related GTP-binding protein C/D [K16186]
* ap3m2 (107551816): AP-3 complex subunit mu [K12398]
* 107551911: tartrate-resistant acid phosphatase type 5-like [K14379; EC 3.1.3.2]
* 107552220: transcription factor E3 [K09105]
* 107552398: solute carrier family 29 (equilibrative nucleoside transporter), member 1/2/3 [K15014]
* 107552490: V-type H+-transporting ATPase 16kDa proteolipid subunit [K02155]
* 107552497: AP-1 complex subunit sigma-3 [K12395]
* 107552649: ADP-ribosylation factor-like protein 8B-A [K07955]
* ap1m1 (107552718): AP-1 complex subunit mu-1 isoform X1 [K12393]
* 107552959: AP-1 complex subunit gamma-1 [K12391]
* 107553103: ceroid-lipofuscinosis neuronal protein 6 [K12359]
* atp6v1b2a (107553127): V-type proton ATPase subunit B, brain isoform [K02147]
* 107553130: ectonucleoside triphosphate diphosphohydrolase 4-like [K12305; EC 3.6.1.6]
* 107553159: ras-related protein Rab-7a-like [K07897; EC 3.6.5.2]
* 107553201: legumain-like [K01369; EC 3.4.22.34]
* 107553319: regulatory associated protein of mTOR [K07204]
* 107553535: cystinosin-like isoform X1 [K12386]
* 107553853: oxysterol-binding protein-related protein 5 [K20464]
* 107554066: arylsulfatase G [K12381; EC 3.1.6.-]
* 107554078: DEP domain-containing mTOR-interacting protein [K20402]
* ap2a1 (107554102): AP-2 complex subunit alpha-2-like isoform X1 [K11824]
* 107554162: cathepsin Z-like [K08568; EC 3.4.18.1]
* 107554171: cathepsin Z-like [K08568; EC 3.4.18.1]
* ap4b1 (107554218): AP-4 complex subunit beta-1 isoform X1 [K12401]
* 107554224: microphthalmia-associated transcription factor [K09455]
* 107554261: clathrin heavy chain 1 isoform X1 [K04646]
* naglu (107554274): alpha-N-acetylglucosaminidase isoform X1 [K01205; EC 3.2.1.50]
* 107554303: AP-4 complex subunit mu-1 [K12402]
* gnptg (107554456): N-acetylglucosamine-1-phosphotransferase subunit gamma [K10087]
* 107554517: N-acetylglucosamine-6-sulfatase-like [K01137; EC 3.1.6.14]
* acp2 (107554639): lysosomal acid phosphatase [K14410; EC 3.1.3.2]
* tcirg1b (107554667): V-type proton ATPase 116 kDa subunit a-like isoform X1 [K02154]
* 107554807: granzyme-like protein 1 [K01319; EC 3.4.21.20]
* 107554813: BLOC-1 related complex subunit 8 [K20822]
* 107554947: KxDL motif-containing protein 1 [K20818]
* 107556042: vacuolar protein sorting-associated protein 33A [K20182]
* 107556249: pro-cathepsin H-like [K01366; EC 3.4.22.16]
* 107556324: lysosomal alpha-mannosidase-like [K12311; EC 3.2.1.24]
* 107556374: tissue alpha-L-fucosidase-like isoform X1 [K01206; EC 3.2.1.51]
* 107556382: lysosomal-associated transmembrane protein [K12387]
* 107556386: V-type H+-transporting ATPase subunit C [K02148]
* 107556477: hyaluronidase-2-like [K01197; EC 3.2.1.35]
* 107556495: hyaluronidase-3-like isoform X1 [K01197; EC 3.2.1.35]
* borcs6 (107556497): BLOC-1 related complex subunit 6 [K20820]
* 107556570: MFS transporter, DHA1 family, ceroid-lipofuscinosis neuronal protein 7 [K12307]
* atp6v1h (107556597): V-type proton ATPase subunit H isoform X1 [K02144]
* telo2 (107556672): telomere length regulation protein TEL2 homolog [K11137]
* smpd1 (107556869): sphingomyelin phosphodiesterase-like [K12350; EC 3.1.4.12]
* 107556903: ragulator complex protein LAMTOR3 [K04370]
* 107556946: vacuolar protein sorting-associated protein 29 [K18467]
* fig4a (107556998): polyphosphoinositide phosphatase [K22913; EC 3.1.3.-]
* 107556999: nuclear receptor coactivator 7 [K25442]
* ctsbb (107557005): cathepsin B-like [K01363; EC 3.4.22.1]
* 107557158: V-type H+-transporting ATPase 21kDa proteolipid subunit [K03661]
* slc2a6 (107557193): solute carrier family 2, facilitated glucose transporter member 6 [K08144]
* 107557242: V-type proton ATPase 116 kDa subunit a-like isoform X1 [K02154]
* 107557307: V-type H+-transporting ATPase subunit F [K02151]
* 107557308: ragulator complex protein LAMTOR4 [K20399]
* plekhm1 (107557367): pleckstrin homology domain-containing family M member 1 [K23282]
* 107557385: AP-3 complex subunit mu [K12398]
* 107557422: solute carrier family 29 (equilibrative nucleoside transporter), member 1/2/3 [K15014]
* 107557507: lysosomal protective protein-like isoform X1 [K13289; EC 3.4.16.5]
* ctsla (107557611): cathepsin L1-like [K01365; EC 3.4.22.15]
* rab7a (107557781): ras-related protein Rab-7a [K07897; EC 3.6.5.2]
* ctbs (107557892): di-N-acetylchitobiase [K12310; EC 3.2.1.-]
* 107557948: clathrin light chain A-like isoform X1 [K04644]
* 107558029: cathepsin L1-like [K01365; EC 3.4.22.15]
* 107558053: AP-1 complex subunit gamma-1 [K12391]
* tlr3 (107558203): toll-like receptor 3 [K05401]
* 107558257: vesicle-associated membrane protein 8 [K08512]
* 107558273: V-type H+-transporting ATPase 21kDa proteolipid subunit [K03661]
* 107558337: vacuolar protein sorting-associated protein 41 [K20184]
* 107558424: macrosialin-like [K06501]
* atp6v1c2 (107558472): V-type H+-transporting ATPase subunit C [K02148]
* 107558491: Vam6/Vps39-like protein vacuolar protein sorting-associated protein 39 [K20183]
* 107558711: MFS transporter, DHA1 family, ceroid-lipofuscinosis neuronal protein 7 [K12307]
* ctsc (107558840): dipeptidyl peptidase 1-like [K01275; EC 3.4.14.1]
* lamtor1 (107558853): ragulator complex protein LAMTOR1 [K20397]
* 107558854: ragulator complex protein LAMTOR1 [K20397]
* 107558920: microphthalmia-associated transcription factor [K09455]
* 107559096: V-type H+-transporting ATPase subunit D [K02149]
* gaa (107559225): lysosomal alpha-glucosidase-like [K12316; EC 3.2.1.20]
* 107559296: cathepsin F-like [K01373; EC 3.4.22.41]
* 107559314: heparan-alpha-glucosaminide N-acetyltransferase-like [K10532; EC 2.3.1.78]
* 107559324: AP-3 complex subunit mu [K12398]
* 107559346: AP-2 complex subunit mu-1 [K11826]
* entpd4 (107559455): ectonucleoside triphosphate diphosphohydrolase 4 isoform X1 [K12305; EC 3.6.1.6]
* 107559592: synaptosomal-associated protein 29 [K08509]
* cltcl1 (107559593): clathrin heavy chain 1-like isoform X1 [K04646]
* 107559665: Ras-related GTP-binding protein C/D [K16186]
* osbpl2b (107559862): oxysterol-binding protein-related protein 2 [K20174]
* ap5m1 (107559890): AP-5 complex subunit mu-1 [K19023]
* 107560017: AP-3 complex subunit beta [K12397]
* 107560031: clathrin heavy chain 1-like [K04646]
* 107560055: synaptosomal-associated protein 29 [K08509]
* 107560065: arylsulfatase A-like [K01134; EC 3.1.6.8]
* 107560092: lysosomal acid phosphatase-like [K14410; EC 3.1.3.2]
* galca (107560205): galactocerebrosidase [K01202; EC 3.2.1.46]
* 107560251: lysosome-associated membrane glycoprotein 2-like [K06528]
* dnase2b (107560423): deoxyribonuclease-2-beta [K01158; EC 3.1.22.1]
* 107560512: lysosomal protective protein-like [K13289; EC 3.4.16.5]
* 107560649: tartrate-resistant acid phosphatase type 5-like [K14379; EC 3.1.3.2]
* 107560757: V-type proton ATPase 116 kDa subunit a-like isoform X1 [K02154]
* 107560796: oxysterol-binding protein-related protein 3/6/7 [K20463]
* 107560953: ATP-binding cassette, subfamily A (ABC1), member 5 [K05648]
* atp6v0cb (107561115): V-type proton ATPase 16 kDa proteolipid subunit [K02155]
* 107561143: AP-4 complex subunit epsilon-1 [K12400]
* 107561397: V-type proton ATPase subunit B, brain isoform-like [K02147]
* 107561411: ATP-binding cassette, subfamily A (ABC1), member 5 [K05648]
* 107561424: N-acetylgalactosamine-6-sulfatase-like [K01132; EC 3.1.6.4]
* ap1g1 (107561521): AP-1 complex subunit gamma-1 [K12391]
* npc2 (107561678): epididymal secretory protein E1 isoform X1 [K13443]
* osbpl6 (107561719): oxysterol-binding protein-related protein 6 [K20463]
* slc11a2 (107561796): natural resistance-associated macrophage protein 2 [K21398]
* 107561813: AP-1 complex subunit sigma 1/2 [K12394]
* 107561871: mucolipin-1-like isoform X1 [K04992]
* 107562082: AP-1 complex subunit sigma 1/2 [K12394]
* 107562274: AP-3 complex subunit beta [K12397]
* 107562578: prosaposin-like [K12382]
* 107562586: V-type proton ATPase 116 kDa subunit a-like isoform X1 [K02154]
* 107562649: ras-related protein Rab-7a-like [K07897; EC 3.6.5.2]
* 107562698: vacuolar protein sorting-associated protein 18 [K20181]
* 107562740: toll-like receptor 3 [K05401]
* 107562816: cathepsin O-like [K01374; EC 3.4.22.42]
* 107562852: oxysterol-binding protein-related protein 1/2 [K20174]
* 107562884: ADP-ribosylation factor-binding protein GGA [K12404]
* 107562920: heparan-alpha-glucosaminide N-acetyltransferase-like [K10532; EC 2.3.1.78]
* 107562924: acid ceramidase-like [K12348; EC 3.5.1.23]
* 107563039: vacuolar protein sorting-associated protein 26A/B [K18466]
* vps13a (107563163): vacuolar protein sorting-associated protein 13A [K19525]
* 107563204: oxysterol-binding protein-related protein 3/6/7 [K20463]
* 107563252: DEP domain-containing mTOR-interacting protein [K20402]
* 107563260: lysosome membrane protein 2 [K12384]
* 107563261: lysosome membrane protein 2 [K12384]
* ppt2b (107563334): lysosomal thioesterase PPT2-A-like [K01074; EC 3.1.2.22]
* 107563345: oxysterol-binding protein-related protein 3/6/7 [K20463]
* gusb (107563433): beta-glucuronidase [K01195; EC 3.2.1.31]
* cln6a (107563453): ceroid-lipofuscinosis neuronal protein 6 [K12359]
* 107563463: V-type H+-transporting ATPase subunit d [K02146]
* 107563519: mucolipin-2-like isoform X1 [K04993]
* 107563599: ras-related protein Rab-7a-like isoform X1 [K07897; EC 3.6.5.2]
* 107563778: oxysterol-binding protein-related protein 3/6/7 [K20463]
* 107563880: toll-like receptor 7 [K05404]
* 107563887: transcription factor E3 [K09105]
* 107563919: SNARE-associated protein Snapin [K20002]
* 107564011: proline-rich AKT1 substrate 1 [K16184]
* clta (107564055): clathrin light chain A-like isoform X1 [K04644]
* slc38a9 (107564110): solute carrier family 38 (sodium-coupled neutral amino acid transporter), member 9 [K14995]
* sybl1 (107564188): vesicle-associated membrane protein 7 [K08515]
* 107564202: Ras-related GTP-binding protein A/B [K16185]
* 107564227: serine/threonine-protein kinase mTOR [K07203; EC 2.7.11.1]
* tlr7 (107564304): toll-like receptor 7 [K05404]
* 107564305: toll-like receptor 8 [K10170]
* lamp5 (107564331): lysosome-associated membrane glycoprotein 5 [K28774]
* 107564370: solute carrier family 36 (proton-coupled amino acid transporter) [K14209]
* 107564403: AP-1 complex subunit sigma 1/2 [K12394]
* 107564463: solute carrier family 15 (peptide/histidine transporter), member 3/4 [K14638]
* 107564479: lysosome membrane protein 2 [K12384]
* 107564985: Ras-related GTP-binding protein C/D [K16186]
* 107565146: lipopolysaccharide-induced tumor necrosis factor-alpha factor [K19363]
* gaa2 (107565173): lysosomal alpha-glucosidase-like [K12316; EC 3.2.1.20]
* 107565194: V-type H+-transporting ATPase subunit C [K02148]
* 107565197: lysosomal-associated transmembrane protein [K12387]
* 107565475: LOW QUALITY PROTEIN: heparan-alpha-glucosaminide N-acetyltransferase-like [K10532; EC 2.3.1.78]
* 107565531: oxysterol-binding protein-related protein 1/2 [K20174]
* 107565688: oxysterol-binding protein-related protein 3/6/7 [K20463]
* 107565726: AP-5 complex subunit beta-1 [K19022]
* 107565754: V-type H+-transporting ATPase subunit C [K02148]
* 107565804: legumain-like [K01369; EC 3.4.22.34]
* 107565819: MFS transporter, DHA1 family, ceroid-lipofuscinosis neuronal protein 7 [K12307]
* 107566065: AP-4 complex subunit beta-1 [K12401]
* 107566131: solute carrier family 29 (equilibrative nucleoside transporter), member 1/2/3 [K15014]
* 107566147: biogenesis of lysosome-related organelles complex 1 subunit 2-like [K16750]
* 107566178: V-type H+-transporting ATPase S1 subunit [K03662]
* 107566394: AP-3 complex subunit sigma [K12399]
* dmxl1 (107566395): dmX-like protein 1 [K24155]
* 107566718: Niemann-Pick C1 protein [K12385]
* 107566879: lysosome-associated membrane glycoprotein 3-like [K06562]
* atp6v1g1 (107566902): V-type H+-transporting ATPase subunit G [K02152]
* 107566906: solute carrier family 38 (sodium-coupled neutral amino acid transporter), member 9 [K14995]
* 107567147: lysosome membrane protein 2 [K12384]
* 107567198: solute carrier family 36 (proton-coupled amino acid transporter) [K14209]
* 107567269: AP-2 complex subunit sigma-1 [K11827]
* ctso (107567331): cathepsin O-like [K01374; EC 3.4.22.42]
* 107567357: V-type proton ATPase 116 kDa subunit a-like [K02154]
* 107567372: V-type H+-transporting ATPase 16kDa proteolipid subunit [K02155]
* 107567567: V-type proton ATPase 116 kDa subunit a-like isoform X1 [K02154]
* 107567705: AP-1 complex subunit sigma-3 [K12395]
* 107567845: AP-5 complex subunit sigma-1 [K19024]
* 107567857: AP-5 complex subunit sigma-1 [K19024]
* 107567911: solute carrier family 29 (equilibrative nucleoside transporter), member 1/2/3 [K15014]
* 107568008: H(+)\/Cl(-) exchange transporter 7-like [K05016]
* 107568061: dysbindin [K20189]
* 107568214: V-type H+-transporting ATPase subunit D [K02149]
* 107568287: biogenesis of lysosome-related organelles complex 1 subunit 4 [K08366]
* 107568291: dysbindin [K20189]
* slc29a2 (107568311): solute carrier family 29 (equilibrative nucleoside transporter), member 1/2/3 [K15014]
* ap1m2 (107568384): AP-1 complex subunit mu-2 [K12393]
* 107568477: V-type H+-transporting ATPase S1 subunit [K03662]
* litaf (107568939): lipopolysaccharide-induced tumor necrosis factor-alpha factor [K19363]
* nots (107569115): cathepsin E-A-like [K01382; EC 3.4.23.34]
* 107569393: prosaposin-like [K12382]
* 107569397: V-type proton ATPase 116 kDa subunit a-like isoform X1 [K02154]
* manba (107569421): beta-mannosidase isoform X1 [K01192; EC 3.2.1.25]
* 107569568: toll-like receptor 9 [K10161]
* tlr9 (107569570): toll-like receptor 9 [K10161]
* gga3b (107569693): ADP-ribosylation factor-binding protein GGA3 [K12404]
* arl8a (107569762): ADP-ribosylation factor-like protein 8A [K07955]
* 107569979: 1-phosphatidylinositol 3-phosphate 5-kinase-like [K00921; EC 2.7.1.150]
* m6pr (107569987): cation-dependent mannose-6-phosphate receptor-like [K10089]
* 107570111: dipeptidyl peptidase 1-like [K01275; EC 3.4.14.1]
* 107570453: MFS transporter, DHA1 family, ceroid-lipofuscinosis neuronal protein 7 [K12307]
* mcoln3b (107570656): mucolipin-3 [K04994]
* 107570815: oxysterol-binding protein 1 [K20456]
* hexb (107570862): beta-hexosaminidase subunit beta-like [K12373; EC 3.2.1.52]
* osbpl2a (107571031): oxysterol-binding protein-related protein 1/2 [K20174]
* ap4e1 (107571341): AP-4 complex subunit epsilon-1 [K12400]
* man2b1 (107571451): lysosomal alpha-mannosidase [K12311; EC 3.2.1.24]
* ctss1 (107571626): cathepsin L1-like [K01368; EC 3.4.22.27]
* 107571775: rabconnectin-3a [K24155]
* glb1 (107571914): beta-galactosidase [K12309; EC 3.2.1.23]
* lamp1a (107571985): lysosome-associated membrane glycoprotein 1-like [K06528]
* 107572021: Vam6/Vps39-like protein vacuolar protein sorting-associated protein 39 [K20183]
* pla2g15 (107572064): group XV phospholipase A2 [K06129; EC 3.1.1.5]
* idua (107572256): alpha-L-iduronidase-like [K01217; EC 3.2.1.76]
* atp6v1e1a (107572551): V-type H+-transporting ATPase subunit E [K02150]
* 107572581: nuclear receptor coactivator 7 [K25442]
* 107572590: alpha-N-acetylgalactosaminidase-like [K01204; EC 3.2.1.49]
* 107572672: biogenesis of lysosome-related organelles complex 1 subunit 5 [K20187]
* 107572785: CD63 antigen-like [K06497]
* 107573080: ADP-ribosylation factor-like protein 8B [K07955]
* borcs5 (107573128): BLOC-1 related complex subunit 5 [K20819]
* 107573175: ADP-ribosylation factor-binding protein GGA [K12404]
* scarb2b (107573216): lysosome membrane protein 2 [K12384]
* 107573489: hyaluronidase-4-like isoform X1 [K01197; EC 3.2.1.35]
* hyal6 (107573512): LOW QUALITY PROTEIN: hyaluronidase-like [K01197; EC 3.2.1.35]
* 107573533: ADP-ribosylation factor-binding protein GGA [K12404]
* 107573571: biogenesis of lysosome-related organelles complex 1 subunit 1 [K20185]
* 107573766: AP-3 complex subunit sigma [K12399]
* 107573851: vesicle-associated membrane protein 8 [K08512]
* 107573859: mucolipin-3-like [K04994]
* 107573894: rabconnectin-3b [K24738]
* 107573972: AP-1 complex subunit mu [K12393]
* arsb (107574102): arylsulfatase B isoform X1 [K01135; EC 3.1.6.12]
* 107574207: KxDL motif-containing protein 1 [K20818]
* 107574444: natural resistance-associated macrophage protein 2 [K21398]
* 107574686: V-type H+-transporting ATPase S1 subunit [K03662]
* 107574746: AP-5 complex subunit beta-1 [K19022]
* 107574855: legumain-like [K01369; EC 3.4.22.34]
* 107574978: lysosome-associated membrane glycoprotein 1-like [K06528]
* 107575226: cathepsin Z-like [K08568; EC 3.4.18.1]
* 107575230: ADP-ribosylation factor-like protein 8A [K07955]
* 107575294: V-type H+-transporting ATPase subunit E [K02150]
* ap2m1b (107575511): AP-2 complex subunit mu-1 [K11826]
* rraga (107575563): Ras-related GTP-binding protein A/B [K16185]
* 107575616: prosaposin-like isoform X1 [K12382]
* cln6b (107575887): ceroid-lipofuscinosis neuronal protein 6 [K12359]
* 107576090: solute carrier family 15 (peptide/histidine transporter), member 3/4 [K14638]
* 107576314: cathepsin D-like [K01379; EC 3.4.23.5]
* 107576564: cathepsin K-like [K01371; EC 3.4.22.38]
* 107577178: clathrin light chain B [K04645]
* 107577335: V-type proton ATPase subunit B, brain isoform-like [K02147]
* 107577412: alpha-N-acetylgalactosaminidase-like [K01204; EC 3.2.1.49]
* 107577489: mucolipin-2-like [K04993]
* 107577551: vesicle-associated membrane protein 7-like [K08515]
* 107577586: proline-rich AKT1 substrate 1 [K16184]
* 107577661: ADP-ribosylation factor-like protein 8B [K07955]
* gm2a (107578132): ganglioside GM2 activator [K12383]
* 107578270: sialidase-1-like [K01186; EC 3.2.1.18]
* 107578338: cathepsin D-like [K01379; EC 3.4.23.5]
* 107578425: lysosome-associated membrane glycoprotein 1-like [K06528]
* 107578483: N-acetylglucosamine-1-phosphotransferase subunits alpha/beta-like [K08239; EC 2.7.8.17]
* 107578484: clathrin heavy chain 1-like [K04646]
* 107578557: vacuolar protein sorting-associated protein 11 [K20179]
* 107578689: legumain-like [K01369; EC 3.4.22.34]
* 107578803: sialomucin core protein 24-like [K06546]
* 107578987: solute carrier family 36 (proton-coupled amino acid transporter) [K14209]
* 107579169: oxysterol-binding protein-related protein 1/2 [K20174]
* 107579236: N-acetylglucosamine-6-sulfatase-like [K01137; EC 3.1.6.14]
* 107579806: N-acetylglucosamine-6-sulfatase-like [K01137; EC 3.1.6.14]
* 107579815: V-type H+-transporting ATPase subunit E [K02150]
* 107579830: AP-2 complex subunit sigma-1 [K11827]
* 107579889: V-type H+-transporting ATPase subunit E [K02150]
* 107580089: oxysterol-binding protein-related protein 3/6/7 [K20463]
* lyset (107580136): transmembrane protein 251 [K26747]
* 107580233: cathepsin B-like [K01363; EC 3.4.22.1]
* 107580479: AP-5 complex subunit beta-1 [K19022]
* 107581073: N-acetylglucosamine-6-sulfatase-like [K01137; EC 3.1.6.14]
* acp5a (107581333): tartrate-resistant acid phosphatase type 5-like [K14379; EC 3.1.3.2]
* 107581372: lysosomal cholesterol signaling protein [K28455]
* 107581413: vacuolar protein sorting-associated protein 16 [K20180]
* bloc1s2 (107581516): biogenesis of lysosome-related organelles complex 1 subunit 2-like isoform X1 [K16750]
* 107581528: DEP domain-containing mTOR-interacting protein [K20402]
* ap5z1 (107581763): AP-5 complex subunit zeta-1 [K19025]
* 107581771: battenin [K12389]
* ap3s2 (107581850): AP-3 complex subunit sigma [K12399]
* 107582233: lysosomal thioesterase PPT2-like [K01074; EC 3.1.2.22]
* 107582370: AP-4 complex subunit sigma-1 [K12403]
* sort1a (107582375): sortilin [K12388]
* 107582442: AP-5 complex subunit beta-1 [K19022]
* 107582535: AP-5 complex subunit sigma-1 [K19024]
* 107582573: vacuolar protein sorting-associated protein 26A/B [K18466]
* 107582632: clathrin heavy chain 1-like [K04646]
* slc29a3 (107582674): solute carrier family 29 (equilibrative nucleoside transporter), member 1/2/3 [K15014]
* 107583017: AP-2 complex subunit alpha-2-like isoform X1 [K11824]
* 107583118: AP-3 complex subunit sigma [K12399]
* 107583194: nuclear receptor coactivator 7 [K25442]
* 107583260: LOW QUALITY PROTEIN: cathepsin D-like [K01379; EC 3.4.23.5]
* galcb (107583495): galactocerebrosidase-like [K01202; EC 3.2.1.46]
* 107583500: cathepsin L1-like [K01365; EC 3.4.22.15]
* 107583558: ceroid-lipofuscinosis neuronal protein 8 [K12360]
* 107583577: nuclear receptor coactivator 7 [K25442]
* 107583641: V-type proton ATPase subunit B, brain isoform-like [K02147]
* 107583676: Ras-related GTP-binding protein C/D [K16186]
* 107583715: ceroid-lipofuscinosis neuronal protein 8 [K12360]
* ctsd (107583812): cathepsin D [K01379; EC 3.4.23.5]
* gnsa (107583955): N-acetylglucosamine-6-sulfatase [K01137; EC 3.1.6.14]
* atp6v1e1b (107583987): V-type H+-transporting ATPase subunit E [K02150]
* arsg (107584082): arylsulfatase G isoform X1 [K12381; EC 3.1.6.-]
* 107584137: putative lysosomal acid lipase/cholesteryl ester hydrolase [K01052; EC 3.1.1.13]
* mlst8 (107584222): target of rapamycin complex subunit LST8 [K08266]
* 107584247: tissue alpha-L-fucosidase-like [K01206; EC 3.2.1.51]
* 107584249: tissue alpha-L-fucosidase-like [K01206; EC 3.2.1.51]
* neu1 (107584309): sialidase-1 isoform X1 [K01186; EC 3.2.1.18]
* mfsd8 (107584380): major facilitator superfamily domain-containing protein 8 [K12307]
* 107584465: ADP-ribosylation factor-like protein 8B-A [K07955]
* 107584515: microphthalmia-associated transcription factor [K09455]
* ap3b1a (107584577): AP-3 complex subunit beta [K12397]
* 107584738: two pore calcium channel protein 2-like [K14077]
* 107584739: two pore calcium channel protein 2-like [K14077]
* 107584777: lysosomal cholesterol signaling protein [K28455]
* 107584805: vacuolar protein sorting-associated protein 16 [K20180]
* 107584878: transcription factor E3 [K09105]
* 107584963: V-type proton ATPase catalytic subunit A-like [K02145; EC 7.1.2.2]
* sumf1 (107585117): sulfatase-modifying factor 1-like isoform X1 [K13444; EC 1.8.3.7]
* lamtor3 (107585233): ragulator complex protein LAMTOR3 [K04370]
* 107585268: beta-mannosidase-like [K01192; EC 3.2.1.25]
* 107585335: MFS transporter, ACS family, solute carrier family 17 (sodium-dependent inorganic phosphate cotransporter), member 5 [K12301]
* 107585367: BLOC-1 related complex subunit 7 [K20821]
* 107585428: AP-3 complex subunit beta [K12397]
* 107585451: solute carrier family 29 (equilibrative nucleoside transporter), member 1/2/3 [K15014]
* 107585484: zinc finger FYVE domain-containing protein 26 [K19027]
* ap1s3a (107585756): AP-1 complex subunit sigma-3 [K12395]
* 107585784: solute carrier family 36 (proton-coupled amino acid transporter) [K14209]
* 107585890: V-type H+-transporting ATPase subunit H [K02144]
* 107586019: vacuolar protein sorting-associated protein 13A/C [K19525]
* 107586161: AP-4 complex subunit mu-1 [K12402]
* 107586353: ADP-ribosylation factor-binding protein GGA [K12404]
* 107586409: AP-3 complex subunit delta [K12396]
* 107586894: lysosomal thioesterase PPT2-like isoform X1 [K01074; EC 3.1.2.22]
* 107586896: Niemann-Pick C2 protein [K13443]
* 107586928: hyaluronidase-2-like [K01197; EC 3.2.1.35]
* sgsh (107586947): N-sulphoglucosamine sulphohydrolase [K01565; EC 3.10.1.1]
* bloc1s1 (107586997): biogenesis of lysosome-related organelles complex 1 subunit 1 [K20185]
* meak7 (107587014): MTOR-associated protein MEAK7 [K27947]
* 107587086: cathepsin F-like isoform X1 [K01373; EC 3.4.22.41]
* 107587315: vesicle-associated membrane protein 8 [K08512]
* 107587418: ATP-binding cassette, subfamily B (MDR/TAP), member 9 [K05656]
* scarb2 (107587497): lysosome membrane protein 2 [K12384]
* hyal2a (107587575): hyaluronidase-2 [K01197; EC 3.2.1.35]
* hyal1 (107587576): hyaluronidase-1-like [K01197; EC 3.2.1.35]
* 107587598: lysosomal protective protein-like [K13289; EC 3.4.16.5]
* ap2b1 (107587683): AP-2 complex subunit beta [K11825]
* rragca (107587757): ras-related GTP-binding protein C [K16186]
* 107587832: cathepsin S-like isoform X1 [K01368; EC 3.4.22.27]
* 107587833: cathepsin S-like [K01368; EC 3.4.22.27]
* ctsk (107587836): cathepsin K-like [K01371; EC 3.4.22.38]
* 107588109: oxysterol-binding protein-related protein 1/2 [K20174]
* 107588120: cathepsin L1-like [K01365; EC 3.4.22.15]
* bloc1s3 (107588188): biogenesis of lysosome-related organelles complex 1 subunit 3 [K20186]
* 107588245: lysosomal cholesterol signaling protein [K28455]
* 107588298: galactocerebrosidase-like [K01202; EC 3.2.1.46]
* 107588358: LOW QUALITY PROTEIN: iduronate 2-sulfatase-like [K01136; EC 3.1.6.13]
* 107588449: V-type H+-transporting ATPase subunit e [K02153]
* vps11 (107588528): vacuolar protein sorting-associated protein 11 [K20179]
* dmxl2 (107588530): dmX-like protein 2 [K24155]
* 107588662: BLOC-1 related complex subunit 7 [K20821]
* 107588676: MFS transporter, ACS family, solute carrier family 17 (sodium-dependent inorganic phosphate cotransporter), member 5 [K12301]
* zfyve26 (107588685): zinc finger FYVE domain-containing protein 26 [K19027]
* 107588734: vacuolar protein sorting-associated protein 26A/B [K18466]
* 107588983: ras-related protein Rab-7a-like [K07897; EC 3.6.5.2]
* 107589010: N-acetylglucosamine-6-sulfatase-like [K01137; EC 3.1.6.14]
* 107589031: toll-like receptor 8 [K10170]
* 107589172: group XV phospholipase A2-like isoform X1 [K06129; EC 3.1.1.5]
* 107589448: MFS transporter, ACS family, solute carrier family 17 (sodium-dependent inorganic phosphate cotransporter), member 5 [K12301]
* 107589449: palmitoyl-protein thioesterase 1-like [K01074; EC 3.1.2.22]
* 107589777: V-type H+-transporting ATPase subunit C [K02148]
* vps41 (107589951): vacuolar protein sorting-associated protein 41 homolog [K20184]
* 107590144: transcription factor EB [K15590]
* gnptab (107590216): N-acetylglucosamine-1-phosphotransferase subunits alpha/beta [K08239; EC 2.7.8.17]
* 107590283: tartrate-resistant acid phosphatase type 5-like [K14379; EC 3.1.3.2]
* atp6v1f (107590479): V-type H+-transporting ATPase subunit F [K02151]
* lamtor4 (107590499): ragulator complex protein LAMTOR4 [K20399]
* 107590582: H(+)\/Cl(-) exchange transporter 7-like isoform X1 [K05016]
* 107590719: lysosomal alpha-glucosidase-like [K12316; EC 3.2.1.20]
* ap4s1 (107590907): AP-4 complex subunit sigma-1 [K12403]
* 107590951: cathepsin L1-like [K01365; EC 3.4.22.15]
* 107590952: cathepsin L1-like [K01365; EC 3.4.22.15]
* vps35 (107591026): vacuolar protein sorting-associated protein 35 [K18468]
* 107591235: V-type proton ATPase catalytic subunit A-like [K02145; EC 7.1.2.2]
* 107591329: sortilin [K12388]
* 107591391: AP-1 complex subunit gamma-1 [K12391]
* 107591494: LOW QUALITY PROTEIN: beta-glucuronidase-like [K01195; EC 3.2.1.31]
* 107591583: battenin [K12389]
* 107591677: palmitoyl-protein thioesterase 1-like [K01074; EC 3.1.2.22]
* 107591678: MFS transporter, ACS family, solute carrier family 17 (sodium-dependent inorganic phosphate cotransporter), member 5 [K12301]
* 107591777: hyaluronidase-1-like isoform X1 [K01197; EC 3.2.1.35]
* 107591781: BLOC-1 related complex subunit 6 [K20820]
* 107591782: hyaluronidase-1-like isoform X1 [K01197; EC 3.2.1.35]
* 107591814: sortilin [K12388]
* rptor (107591918): regulatory-associated protein of mTOR isoform X1 [K07204]
* 107591935: N-acetylglucosamine-1-phosphodiester alpha-N-acetylglucosaminidase-like isoform X1 [K01125; EC 3.1.4.45]
* 107592066: oxysterol-binding protein-related protein 3/6/7 [K20463]
* 107592135: ragulator complex protein LAMTOR2 [K20398]
* dnase2 (107592150): deoxyribonuclease-2-alpha-like [K01158; EC 3.1.22.1]
* tpcn1 (107592268): two pore calcium channel protein 1 isoform X1 [K16896]
* 107592296: V-type proton ATPase catalytic subunit A-like isoform X1 [K02145; EC 7.1.2.2]
* 107592300: cathepsin L1-like [K01365; EC 3.4.22.15]
* 107592366: V-type proton ATPase 116 kDa subunit a-like [K02154]
* 107592369: AP-1 complex subunit beta-1 [K12392]
* 107592371: ATP-binding cassette, subfamily A (ABC1), member 2 [K05642]
* 107592476: ragulator complex protein LAMTOR2 [K20398]
* 107592517: deoxyribonuclease-2-alpha-like [K01158; EC 3.1.22.1]
* 107592587: dysbindin [K20189]
* ap2s1 (107592650): AP-2 complex subunit sigma isoform X1 [K11827]
* 107592705: oxysterol-binding protein-related protein 1/2 [K20174]
* 107592736: oxysterol-binding protein-related protein 1/2 [K20174]
* 107592744: cathepsin L1-like [K01365; EC 3.4.22.15]
* ctsba (107592770): cathepsin B-like isoform X1 [K01363; EC 3.4.22.1]
* 107593055: hyaluronidase-2-like isoform X1 [K01197; EC 3.2.1.35]
* 107593085: N-sulphoglucosamine sulphohydrolase-like [K01565; EC 3.10.1.1]
* gla (107593238): alpha-galactosidase A [K01189; EC 3.2.1.22]
* 107593327: AP-3 complex subunit delta [K12396]
* 107593561: N-acetylglucosamine-1-phosphotransferase subunits alpha/beta-like [K08239; EC 2.7.8.17]
* dtnbp1a (107593648): dysbindin [K20189]
* stx17 (107593691): syntaxin 17 [K08491]
* 107593725: AP-1 complex subunit sigma 1/2 [K12394]
* ap2m1a (107593770): AP-2 complex subunit mu-1 [K11826]
* fuca2 (107594117): plasma alpha-L-fucosidase [K01206; EC 3.2.1.51]
* 107594160: lysosomal acid lipase/cholesteryl ester hydrolase-like [K01052; EC 3.1.1.13]
* vps13c (107594173): vacuolar protein sorting-associated protein 13C [K19525]
* 107594301: oxysterol-binding protein 1 [K20456]
* 107594317: AP-1 complex subunit sigma 1/2 [K12394]
* tpcn2 (107594472): two pore calcium channel protein 2 [K14077]
* 107594630: AP-1 complex subunit mu [K12393]
* 107594810: tripeptidyl-peptidase 1-like [K01279; EC 3.4.14.9]
* 107594835: cathepsin B-like [K01363; EC 3.4.22.1]
* 107594963: serine/threonine-protein kinase mTOR-like [K07203; EC 2.7.11.1]
* 107594988: vesicle-associated membrane protein 8 [K08512]
* abcb9 (107595029): ATP-binding cassette sub-family B member 9 [K05656]
* 107595259: beta-hexosaminidase subunit alpha-like [K12373; EC 3.2.1.52]
* bloc1s6 (107595357): biogenesis of lysosome-related organelles complex 1 subunit 6 [K20188]
* 107595438: hyaluronidase-2-like [K01197; EC 3.2.1.35]
* 107595508: AP-2 complex subunit beta-1 [K11825]
* 107595603: dysbindin [K20189]
* 107595619: sialidase-1-like [K01186; EC 3.2.1.18]
* 107595689: vacuolar protein sorting-associated protein 29 [K18467]
* cltb (107595797): clathrin light chain B isoform X1 [K04645]
* pikfyve (107595854): 1-phosphatidylinositol 3-phosphate 5-kinase-like isoform X1 [K00921; EC 2.7.1.150]
* lamp1b (107595864): lysosome-associated membrane glycoprotein 1-like [K06528]
* 107596330: syntaxin 17 [K08491]
* 107596457: lysosomal protective protein-like [K13289; EC 3.4.16.5]
* 107596624: DEP domain-containing mTOR-interacting protein [K20402]
* 107596655: oxysterol-binding protein-related protein 3/6/7 [K20463]
* 107596675: cation-dependent mannose-6-phosphate receptor-like [K10089]
* 107596705: glucosylceramidase-like [K01201; EC 3.2.1.45]
* 107596856: cathepsin Z-like [K08568; EC 3.4.18.1]
* 107597129: Ras-related GTP-binding protein C/D [K16186]
* 107597154: cystinosin-like [K12386]
* 107597524: vacuolar protein sorting-associated protein 26A/B [K18466]
* 107597677: solute carrier family 29 (equilibrative nucleoside transporter), member 1/2/3 [K15014]
* hexb (107597942): beta-hexosaminidase subunit beta [K12373; EC 3.2.1.52]
* 107597985: cathepsin S-like [K01368; EC 3.4.22.27]
* 107597987: cathepsin S-like [K01368; EC 3.4.22.27]
* 107598220: dysbindin [K20189]
* 107598233: biogenesis of lysosome-related organelles complex 1 subunit 4 [K08366]
* 107598348: solute carrier family 36 (proton-coupled amino acid transporter) [K14209]
* gba1 (107598431): glucosylceramidase-like [K01201; EC 3.2.1.45]
* 107598447: glucosylceramidase-like [K01201; EC 3.2.1.45]
* 107598641: pleckstrin homology domain-containing family M member 1 [K23282]
* 107598694: vacuolar protein sorting-associated protein 35 [K18468]
* 107598722: transcription factor E3 [K09105]
* 107598834: hyaluronidase-4-like isoform X1 [K01197; EC 3.2.1.35]
* spam1 (107598911): hyaluronidase PH-20-like [K01197; EC 3.2.1.35]
* 107599026: MFS transporter, SP family, solute carrier family 2 (facilitated glucose transporter), member 6 [K08144]
* 107599180: TMEM175 potassium channel family protein [K24915]
* 107599418: microphthalmia-associated transcription factor [K09455]
* 107599450: ras-related protein Rab-7a-like [K07897; EC 3.6.5.2]
* borcs8 (107599453): BLOC-1 related complex subunit 8 [K20822]
* 107599687: alpha-N-acetylglucosaminidase-like [K01205; EC 3.2.1.50]
* 107599718: V-type proton ATPase 116 kDa subunit a-like [K02154]
* 107599859: MFS transporter, DHA1 family, ceroid-lipofuscinosis neuronal protein 7 [K12307]
* atp6v0b (107599895): V-type H+-transporting ATPase 21kDa proteolipid subunit [K03661]
* arsa (107599918): arylsulfatase A-like [K01134; EC 3.1.6.8]
* abca2 (107599925): ATP-binding cassette sub-family A member 2 [K05642]
* 107599930: AP-1 complex subunit beta-1 [K12392]
* 107599936: cathepsin L1-like isoform X1 [K01365; EC 3.4.22.15]
* atp6v1aa (107599937): V-type proton ATPase catalytic subunit A [K02145; EC 7.1.2.2]
* 107599966: V-type proton ATPase 116 kDa subunit a-like [K02154]
* asah1a (107600182): acid ceramidase-like isoform X1 [K12348; EC 3.5.1.23]
* 107600284: ras-related protein Rab-7a [K07897; EC 3.6.5.2]
* 107600512: N-acetylglucosamine-1-phosphodiester alpha-N-acetylglucosaminidase-like [K01125; EC 3.1.4.45]
* gpr155a (107600701): lysosomal cholesterol signaling protein [K28455]
* 107601199: osteopetrosis-associated transmembrane protein 1-like [K23863]
* 107601278: protein rogdi [K24628]
* 107601371: osteopetrosis-associated transmembrane protein 1-like isoform X1 [K23863]
* cd164 (107601471): sialomucin core protein 24-like [K06546]
* 107601802: heparan-alpha-glucosaminide N-acetyltransferase-like [K10532; EC 2.3.1.78]
* vps26a (107601834): vacuolar protein sorting-associated protein 26A [K18466]
* 107601875: AP-3 complex subunit mu [K12398]
* atp6v1c1a (107601989): V-type H+-transporting ATPase subunit C [K02148]
* 107602030: TMEM175 potassium channel family protein [K24915]
* 107602073: ras-related protein Rab-7a-like isoform X1 [K07897; EC 3.6.5.2]
* 107602122: AP-2 complex subunit mu-1 [K11826]
* 107602125: vacuolar protein sorting-associated protein 18 [K20181]
* osbpl3a (107602403): oxysterol-binding protein-related protein 3/6/7 [K20463]
* aga (107602599): N(4)-(beta-N-acetylglucosaminyl)-L-asparaginase [K01444; EC 3.5.1.26]
* 107602789: AP-1 complex subunit sigma 1/2 [K12394]
* lgmn (107602950): legumain-like [K01369; EC 3.4.22.34]
* 107603030: mucolipin-1-like isoform X1 [K04992]
* 107603065: cation-independent mannose-6-phosphate receptor-like [K06564]
* 107603102: lysosomal-associated transmembrane protein [K12387]

[Compounds on the reference map, across all species]
ATP; ADP

[Related pathways]
* Other glycan degradation; Glycosaminoglycan degradation; SNARE interactions in vesicular transport; Autophagy - animal; Endocytosis; Phagocytosis; mTOR signaling pathway; Toll-like receptor signaling pathway
